Fatty acid biosynthesis in Faecalicoccus pleomorphus

Class: Lipid metabolism. Proteins placed by automatic annotation (unreviewed entries).

Member: beta-ketoacyl-[acyl-carrier-protein] synthase III (EC 2.3.1.180). Genes: fabH (NCTC11087_01429, A0A380LKW3)
  malonyl-[ACP] + acetyl-CoA + H(+) = 3-oxobutanoyl-[ACP] + CO2 + CoA [RHEA:12080]
Member: 3-oxoacyl-[acyl-carrier-protein] reductase (EC 1.1.1.100). Genes: fabG_1 (NCTC11087_01425, A0A380LKS8)
  a (3R)-hydroxyacyl-[ACP] + NADP(+) = a 3-oxoacyl-[ACP] + NADPH + H(+) [RHEA:17397]
Member: beta-ketoacyl-[acyl-carrier-protein] synthase I (EC 2.3.1.41); beta-ketoacyl-[acyl-carrier-protein] synthase II (EC 2.3.1.179). Genes: fabF (NCTC11087_01424, A0A380LMM1)
  a fatty acyl-[ACP] + malonyl-[ACP] + H(+) = a 3-oxoacyl-[ACP] + holo-[ACP] + CO2 [RHEA:22836]
  (9Z)-hexadecenoyl-[ACP] + malonyl-[ACP] + H(+) = 3-oxo-(11Z)-octadecenoyl-[ACP] + holo-[ACP] + CO2 [RHEA:55040]
Other members. Genes: acpP (NCTC11087_01434, A0A380LMN3), accB (NCTC11087_01433, A0A380LNV4)
